A KEGG organism pathway
Organism: Azospirillum argentinense (Prokaryotes > Bacteria > Alphaproteobacteria > Azospirillum)
Genes are placed on KEGG's reference pathway by orthology. The organism may not use every step.

Genes:
* D3093_09635: D-alanyl-D-alanine dipeptidase [K08641; EC 3.4.13.22]
* D3093_06430: D-alanine--D-alanine ligase [K01921; EC 6.3.2.4]
* alr (D3093_02925): alanine racemase [K01775; EC 5.1.1.1]
* alr (D3093_23245): alanine racemase [K01775; EC 5.1.1.1]
* D3093_06390: UDP-N-acetylmuramoylalanyl-D-glutamyl-2,6-diaminopimelate--D-alanyl-D-alanine ligase [K01929; EC 6.3.2.10]
* D3093_06395: phospho-N-acetylmuramoyl-pentapeptide-transferase [K01000; EC 2.7.8.13]
* murG (D3093_06410): undecaprenyldiphospho-muramoylpentapeptide beta-N-acetylglucosaminyltransferase [K02563; EC 2.4.1.227]

This pathway is Vancomycin resistance - Azospirillum argentinense.
KEGG pathway aare01502
Class: Human Diseases > Drug resistance: antimicrobial

Vancomycin (VCM) is a glycopeptide antibiotic agent that inhibits the synthesis of peptidolgycan in the production of bacterial cell walls. It is active in most Gram-positive bacteria and acts by binding to the D-Ala-D-Ala C-terminus of pentapeptide, thus blocking the addition of subunits to the peptidoglycan backbone. The resistance to VCM was first described among enterococci in the late 1980s in Europe. Subsequently, vancomycin-resistant enteococci (VRE) have been observed in many countries. The genes encoding resistance are carried on plasmids that can tranfer themselves from cell to cell and on tranponsons that can jump from plamids to the chromosome. Up to now, at least six resistance operon types are characterized, namely VanA, VanB, VanC, VanD, VanE and VanG. The VanA and VanB operons are detected on plasmids or in the chromosome, whereas the rest are found in the chromosome. In addition, Streptomyces, which is non-pathogenic, non-glycopeptide-producing actinomycete, also shows high-level resistance to VCM. In Streptomyces, novel genes (vanK and vanJ) are characterized with no counterparts found in the resistance clusters of pathogenic bacteria. The expression of vancomycin resistance pathway is induced by the VanS-VanR two component system, and D-Ala-D-Lac or D-Ala-D-Ser dipsipeptides are formed in place of D-Ala-D-Ala dipeptide. Thus, VCM cannot bind to pentadepsipeptide[D-Lac] or pentadepsipeptide[D-Ser]. The D-Ala-D-Lac variation shows high levels of resistance to VCM, especially in VanA type, wheras the D-Ala-D-Ser variation shows low levels of resistance. The modified pepidoglycan can interact with cross-linking enzymes (PBPs), thus cell wall is successfully formed.
